Vancomycin resistance - Streptantibioticus cattleyicolor NRRL 8057 = DSM 46488
KEGG pathway scy01502
Organism: Streptantibioticus cattleyicolor NRRL 8057 = DSM 46488 (Prokaryotes > Bacteria > Actinomycetota > Streptantibioticus)
Derived from the reference map by orthology, which does not show that the pathway is active here.
Class: Human Diseases > Drug resistance: antimicrobial

Genes:
  SCATT_01600: dipeptidase [K08641; EC 3.4.13.22]
  SCATT_43830: D-alanyl-alanine synthetase A [K01921; EC 6.3.2.4]
  SCATT_36270: alanine racemase [K01775; EC 5.1.1.1]
  SCATT_12050: putative UDP-N-acetylmuramoylalanyl-D-glutamyl-2,6-diaminopimelate-D-alanyl-alanyl ligase [K01929; EC 6.3.2.10]
  SCATT_12040: phospho-N-acetylmuramoyl-pentapeptide-transferase [K01000; EC 2.7.8.13]
  SCATT_03290: N-acetylglucosaminyl transferase [K02563; EC 2.4.1.227]
  SCATT_12010: undecaprenyldiphospho-muramoylpentapeptide beta-N-acetylglucosaminyltransferase [K02563; EC 2.4.1.227]
  SCATT_13450: hypothetical protein [K18353]
